Reactions with no subsystem in Rhizobium rubi NBRC 13261
Subsystem of EMBL GEMs Rhizobium rubi NBRC 13261, a genome-scale metabolic model of Rhizobium rubi NBRC 13261. It holds 13 reactions and 12 genes.

1. Alcohol dehydrogenase (propanol) (ALCD3), EC 1.1.1.202
   Nicotinamide adenine dinucleotide + 1-Propanol <-> H+ + Nicotinamide adenine dinucleotide - reduced + Propanal  (cytosol)
   Genes: WP_045228799.1 or WP_045232394.1

2. Arsenate reductase (thioredoxin) (ASR2), EC 1.20.4.4
   Arsenate + Reduced thioredoxin -> Arsenite + H2O + Oxidized thioredoxin  (cytosol)
   Genes: WP_081880089.1

3. Glutaredoxin reductase (GRXR), EC 1.8.4.2
   Glutaredoxin (oxidized) + 2 Reduced glutathione -> Glutaredoxin (reduced) + Oxidized glutathione  (cytosol)
   Genes: WP_045230640.1 or WP_045231934.1

4. SCYSSL (SCYSSL_1)
   2 Reduced glutathione + S-Sulfo-L-cysteine <-> L-Cysteine + Oxidized glutathione + H+ + Sulfite  (cytosol)

5. Biomass reaction (Growth)
   0.000215957 10-Formyltetrahydrofolate + 0.497466 L-Alanine + 0.000215957 S-Adenosyl-L-methionine + 0.286451 L-Arginine + 0.233442 L-Asparagine + 0.233442 L-Aspartate + 52.4155 ATP + 0.00504062 Calcium + 0.00504062 Chloride + 0.000557809 Coenzyme A + 9.68419e-05 Co2+ + 0.129292 CTP + 0.000686609 Cu2+ + 0.0886878 L-Cysteine + 0.0253397 DATP + 0.0261638 DCTP + 0.0261638 DGTP + 0.0253397 DTTP + 0.000215957 Flavin adenine dinucleotide oxidized + 0.00650293 Fe2+ + 0.00756142 Fe3+ + 0.254849 L-Glutamine + 0.254849 L-Glutamate + 0.59329 Glycine + 0.208303 GTP + 47.0666 H2O + 0.0917461 L-Histidine + 0.281354 L-Isoleucine + 0.189029 Potassium + 0.436303 L-Leucine + 0.332324 L-Lysine + 0.148832 L-Methionine + 0.00840103 Magnesium + 0.000215957 5,10-Methylenetetrahydrofolate + 0.000669178 Mn2+ + 9.68419e-05 Menaquinol 8 + 0.00177318 Nicotinamide adenine dinucleotide + 0.000432883 Nicotinamide adenine dinucleotide phosphate + 0.179414 L-Phenylalanine + 0.214074 L-Proline + 0.000215957 Pyridoxal 5'-phosphate + 0.000215957 Riboflavin + 0.208977 L-Serine + 0.004201 Sulfate + 0.000215957 5,6,7,8-Tetrahydrofolate + 0.000215957 Thiamine diphosphate + 0.245675 L-Threonine + 0.0550478 L-Tryptophan + 0.133541 L-Tyrosine + 0.0968419 Undecaprenyl-diphospho-N-acetylmuramoyl-(N-acetylglucosamine)-L-ala-D-glu-meso-2,6-diaminopimeloyl-D-ala-D-ala + 0.139553 UTP + 0.409798 L-Valine + 0.000330231 Zinc -> 52.2462 ADP + 52.2462 H+ + 52.242 Phosphate + 0.749462 Diphosphate  (cytosol)

6. 3 hydroxyacyl CoA dehydrogenase  acetoacetyl CoA (HACD1_2)
   Acetoacetyl-CoA + H+ + Nicotinamide adenine dinucleotide - reduced <-> Nicotinamide adenine dinucleotide + S 3 Hydroxybutyryl CoA  (cytosol)
   Genes: WP_045232365.1

7. 3 hydroxyacyl CoA dehydratase  3 hydroxybutanoyl CoA (ECOAH1_2)
   S 3 Hydroxybutyryl CoA <-> Crotonoyl-CoA + H2O  (cytosol)

8. IMP cyclohydrolase (ICH), EC 3.5.4.10
   5-Formamido-1-(5-phospho-D-ribosyl)imidazole-4-carboxamide -> H2O + IMP  (cytosol)
   Genes: WP_045231093.1

9. Acetohydroxy acid isomeroreductase (KARA1i), EC 1.1.1.86
   (S)-2-Acetolactate + H+ + Nicotinamide adenine dinucleotide phosphate - reduced -> (R)-2,3-Dihydroxy-3-methylbutanoate + Nicotinamide adenine dinucleotide phosphate  (cytosol)
   Genes: WP_045228891.1

10. Phosphoglycerate kinase (PGK_1)
   3-Phospho-D-glyceroyl phosphate + ADP <-> 3-Phospho-D-glycerate + ATP  (cytosol)
   Genes: WP_045228455.1

11. Phosphoglycerate mutase (PGM_1), EC 5.4.2.12
   3-Phospho-D-glycerate <-> D-Glycerate 2-phosphate  (cytosol)
   Genes: WP_045232297.1

12. Succinyldiaminopimelate transaminase (SDPTAi), EC 2.6.1.17
   L-Glutamate + N-Succinyl-2-L-amino-6-oxoheptanedioate -> 2-Oxoglutarate + N-Succinyl-LL-2,6-diaminoheptanedioate  (cytosol)
   Genes: WP_045229890.1

13. Xylose isomerase (XYLI2i), EC 5.3.1.5
   D-Fructose -> D-Glucose  (cytosol)
   Genes: WP_045228320.1